MapMan bin: Polyamine metabolism > putrescine biosynthesis > cytosolic pathway > ornithine decarboxylase
Species: Pisum sativum
Database: MapMan bin assignment (PLAZA 5.0)
Identifier: 8.1.2.1
Parent bin: Polyamine metabolism > putrescine biosynthesis > cytosolic pathway

Genes assigned to this bin (1):
- Psat0s1018g0040
